# RNA polymerase - Ligilactobacillus animalis
KEGG pathway lani03020
Organism: Ligilactobacillus animalis (Prokaryotes > Bacteria > Bacilli > Ligilactobacillus)
Genes are placed on KEGG's reference pathway by orthology. The organism may not use every step.
Only part of this genome's gene assignments is listed here.
Class: Genetic Information Processing > Transcription

## Genes
rpoC (FAX13_08410): DNA-directed RNA polymerase subunit beta' [K03046; EC 2.7.7.6]
FAX13_07570: DNA-directed RNA polymerase subunit delta [K03048]
FAX13_04465: DNA-directed RNA polymerase subunit omega [K03060; EC 2.7.7.6]
